Xylene degradation - Pseudomonas lurida
KEGG pathway pfx00622
Organism: Pseudomonas lurida (Prokaryotes > Bacteria > other Gammaproteobacteria > Pseudomonas)
Genes are placed on KEGG's reference pathway by orthology. The organism may not use every step.
Class: Metabolism > Xenobiotics biodegradation and metabolism

## Benzoate degradation, benzoate => catechol / methylbenzoate => methylcatechol (module M00551, complete in this genome)
Step 1: Benzoate => (1R,6S)-1,6-Dihydroxycyclohexa-2,4-diene-1-carboxylate. Benzoate + NADH + H+ + Oxygen <=> (1R,6S)-1,6-Dihydroxycyclohexa-2,4-diene-1-carboxylate + NAD+ (R05621, EC 1.14.12.10). Catalysed by benzoate/toluate 1,2-dioxygenase subunit alpha: A7318_13930; benzoate/toluate 1,2-dioxygenase subunit beta: A7318_13925; benzoate/toluate 1,2-dioxygenase reductase component: A7318_13920.
Step 2: (1R,6S)-1,6-Dihydroxycyclohexa-2,4-diene-1-carboxylate => Catechol. (1R,6S)-1,6-Dihydroxycyclohexa-2,4-diene-1-carboxylate + NAD+ <=> Catechol + NADH + CO2 + H+ (R00813, EC 1.3.1.25). Catalysed by dihydroxycyclohexadiene carboxylate dehydrogenase: benD (A7318_13915).
Step 3: New starting compound: Toluate => cis-1,2-Dihydroxy-4-methylcyclohexa-3,5-diene-1-carboxylate. Toluate + Oxygen + NADH + H+ <=> cis-1,2-Dihydroxy-4-methylcyclohexa-3,5-diene-1-carboxylate + NAD+ (R05290, EC 1.14.12.-). Catalysed by benzoate/toluate 1,2-dioxygenase subunit alpha: A7318_13930; benzoate/toluate 1,2-dioxygenase subunit beta: A7318_13925; benzoate/toluate 1,2-dioxygenase reductase component: A7318_13920.
Step 4: cis-1,2-Dihydroxy-4-methylcyclohexa-3,5-diene-1-carboxylate => 4-Methylcatechol. cis-1,2-Dihydroxy-4-methylcyclohexa-3,5-diene-1-carboxylate + NAD+ <=> 4-Methylcatechol + CO2 + NADH + H+ (R05292, EC 1.3.1.67). Catalysed by dihydroxycyclohexadiene carboxylate dehydrogenase: benD.
Step 5: New starting compound: o-Toluate => 1,2-Dihydroxy-6-methylcyclohexa-3,5-dienecarboxylate. o-Toluate + Oxygen + NADH + H+ <=> 1,2-Dihydroxy-6-methylcyclohexa-3,5-dienecarboxylate + NAD+ (R05428, EC 1.14.12.-). Catalysed by benzoate/toluate 1,2-dioxygenase subunit alpha: A7318_13930; benzoate/toluate 1,2-dioxygenase subunit beta: A7318_13925; benzoate/toluate 1,2-dioxygenase reductase component: A7318_13920.
Step 6: 1,2-Dihydroxy-6-methylcyclohexa-3,5-dienecarboxylate => 2,3-Dihydroxytoluene. 1,2-Dihydroxy-6-methylcyclohexa-3,5-dienecarboxylate + NAD+ <=> 2,3-Dihydroxytoluene + NADH + CO2 + H+ (R05314, EC 1.3.1.68). Catalysed by dihydroxycyclohexadiene carboxylate dehydrogenase: benD.
Step 7: New starting compound: m-Methylbenzoate => 1,6-Dihydroxy-5-methylcyclohexa-2,4-dienecarboxylate. m-Methylbenzoate + NADH + Oxygen + H+ <=> 1,6-Dihydroxy-5-methylcyclohexa-2,4-dienecarboxylate + NAD+ (R05665, EC 1.14.12.-). Catalysed by benzoate/toluate 1,2-dioxygenase subunit alpha: A7318_13930; benzoate/toluate 1,2-dioxygenase subunit beta: A7318_13925; benzoate/toluate 1,2-dioxygenase reductase component: A7318_13920.
Step 8: 1,6-Dihydroxy-5-methylcyclohexa-2,4-dienecarboxylate => 2,3-Dihydroxytoluene. 1,6-Dihydroxy-5-methylcyclohexa-2,4-dienecarboxylate + NAD+ <=> 2,3-Dihydroxytoluene + CO2 + NADH + H+ (R05309, EC 1.3.1.-). Catalysed by dihydroxycyclohexadiene carboxylate dehydrogenase: benD.

## Further reactions
- 2-Hydroxy-5-methyl-cis,cis-muconate <=> 2-Oxo-5-methyl-cis-muconate (R05389, EC 5.3.2.6). Catalysed by 4-oxalocrotonate tautomerase: A7318_00735, A7318_13860.
- Toluate => cis-1,2-Dihydroxy-4-methylcyclohexa-3,5-diene-1-carboxylate. Toluate + Oxygen + NADPH + H+ <=> cis-1,2-Dihydroxy-4-methylcyclohexa-3,5-diene-1-carboxylate + NADP+ (R05291, EC 1.14.12.-). Catalysed by benzoate/toluate 1,2-dioxygenase subunit alpha: A7318_13930; benzoate/toluate 1,2-dioxygenase subunit beta: A7318_13925; benzoate/toluate 1,2-dioxygenase reductase component: A7318_13920.
- cis-1,2-Dihydroxy-4-methylcyclohexa-3,5-diene-1-carboxylate => 4-Methylcatechol. cis-1,2-Dihydroxy-4-methylcyclohexa-3,5-diene-1-carboxylate + NADP+ <=> 4-Methylcatechol + CO2 + NADPH + H+ (R05293, EC 1.3.1.67). Catalysed by dihydroxycyclohexadiene carboxylate dehydrogenase: benD.

## Modules complete in this genome
- Benzoate degradation, benzoate => catechol / methylbenzoate => methylcatechol (M00551)
